Galactose metabolism in Clostridia bacterium CIM:MAG 611 (metagenomic species pangenome msp_1460)
Subsystem of Gut microbiome atlas model msp_1460, a genome-scale metabolic model of Clostridia bacterium CIM:MAG 611 (metagenomic species pangenome msp_1460). It holds 22 reactions.
The model file names no subsystems; reactions are grouped by the subsystem or pathway that their identifiers have in BiGG, VMH, KEGG or MetaCyc, so a group may be only a fragment of its pathway.

- UDP-glucose <=> UDP-galactose in the cytosol. UDPglucose 4-epimerase (EC 5.1.3.2), no gene assigned.
- UDP-galactose <=> UDP-D-galacto-1,4-furanose in the cytosol. UDP-D-galactopyranose furanomutase (EC 5.4.99.9), no gene assigned.
- UDP-glucose + D-Galactose 1-phosphate <=> UDP-galactose + Glucose-1-phosphate in the cytosol. UDPglucose:alpha-D-galactose-1-phosphate uridylyltransferase (EC 2.7.7.12), no gene assigned.
- H2O + Galactosylglycerol => Glycerol + Galactose in the cytosol. Galactosylglycerol galactohydrolase (EC 3.2.1.22), no gene assigned.
- ATP + Galactose => ADP + D-Galactose 1-phosphate in the cytosol. ATP:D-galactose 1-phosphotransferase (EC 2.7.1.6), no gene assigned.
- H2O + Galactinol => Galactose + L-Inositol in the cytosol. 1-alpha-D-Galactosyl-myo-inositol galactohydrolase (EC 3.2.1.22), no gene assigned.
- H2O + Epimelibiose => Galactose + D-Mannose in the cytosol. Epimelibiose galactohydrolase (EC 3.2.1.22), no gene assigned.
- H2O + Melibiitol => Galactose + Sorbitol in the cytosol. Melibiitol galactohydrolase (EC 3.2.1.22), no gene assigned.
- D-Galactonate => H2O + 2-Dehydro-3-deoxy-D-galactonate in the cytosol. D-Galactonate hydro-lyase (EC 4.2.1.6), no gene assigned.
- ATP + D-Tagatose 6-phosphate => ADP + D-Tagatose 1,6-biphosphate in the cytosol. ATP:D-tagatose-6-phosphate 1-phosphotransferase (EC 2.7.1.11, 2.7.1.144, 2.7.1.145, 2.7.1.56), no gene assigned.
- ITP + D-Tagatose 6-phosphate <=> IDP + D-Tagatose 1,6-biphosphate in the cytosol. ITP:D-Tagatose 6-phosphate 1-phosphotransferase (EC 2.7.1.11), no gene assigned.
- CTP + D-Tagatose 6-phosphate => CDP + D-Tagatose 1,6-biphosphate in the cytosol. CTP:D-Tagatose 6-phosphate 1-phosphotransferase (EC 2.7.1.11), no gene assigned.
- UTP + D-Tagatose 6-phosphate => UDP + D-Tagatose 1,6-biphosphate in the cytosol. UTP:D-Tagatose 6-phosphate 1-phosphotransferase (EC 2.7.1.11), no gene assigned.
- H2O + Stachyose => Galactose + Melitose in the cytosol. a-galactosidase (stachyose) (EC 3.2.1.22), no gene assigned.
- H2O + Melitose => Sucrose + Galactose in the cytosol. Raffinose galactohydrolase (EC 3.2.1.22), no gene assigned.
- H2O + Sucrose => D-Glucose + D-Fructose in the cytosol. alpha-D-Glucoside glucohydrolase (EC 3.2.1.20, 3.2.1.26, 3.2.1.48), no gene assigned.
- H2O + Melitose => D-Fructose + Melibiose in the cytosol. Raffinose fructohydrolase (EC 3.2.1.26), no gene assigned.
- H2O + Melibiose => D-Glucose + Galactose in the cytosol. alpha-D-Glucoside glucohydrolase (EC 3.2.1.20, 3.2.1.22), no gene assigned.
- H2O + Stachyose => D-Fructose + Manninotriose in the cytosol. Stachyose fructohydrolase (EC 3.2.1.26), no gene assigned.
- H2O + Manninotriose => Galactose + Melibiose in the cytosol. rxn03838 (EC 3.2.1.22), no gene assigned.
- H+ + N-Acetyl-D-chondrosamine + Protein N-pros-phosphohistidine => N-Acetyl-D-galactosamine 6-phosphate + Protein histidine in the cytosol. Protein-N(pai)-phosphohistidine:N-Acetyl-D-galactosamine (EC 2.7.1.69), no gene assigned.
- H+ + D-Chondrosamine + Protein N-pros-phosphohistidine => D-Galactosamine 6-phosphate + Protein histidine in the cytosol. Protein-N(pai)-phosphohistidine:D-Galactosamine (EC 2.7.1.69), no gene assigned.